Organism: Brucella canis ATCC 23365. Proteins placed by automatic annotation (unreviewed entries).

Other members. Genes: metK (BCAN_A2202, A9M9Y9)

Pathway: S-adenosyl-L-methionine biosynthesis (amino-acid biosynthesis) in Brucella canis ATCC 23365.
